Glycogen biosynthesis in Lyngbya aestuarii BL J

Class: Glycan biosynthesis. Proteins placed by automatic annotation (unreviewed entries).

Member: glucose-1-phosphate adenylyltransferase (EC 2.7.7.27). Genes: glgC (M595_2398, U7QII1)
  alpha-D-glucose 1-phosphate + ATP + H(+) = ADP-alpha-D-glucose + diphosphate [RHEA:12120]
Member: starch synthase (EC 2.4.1.21). Genes: glgA (M595_2048, U7QJ29), glgA (M595_1947, U7QLA7)
  [(1->4)-alpha-D-glucosyl](n) + ADP-alpha-D-glucose = [(1->4)-alpha-D-glucosyl](n+1) + ADP + H(+) [RHEA:18189]
Other members. Genes: glgB (M595_0432, U7QP86)
